EMBL GEMs Noviherbaspirillum denitrificans TSA40: Pyruvate metabolism
Organism: Noviherbaspirillum denitrificans TSA40
10 reactions and 17 genes.
The model file names no subsystems; reactions are grouped by the subsystem or pathway that their identifiers have in BiGG, VMH, KEGG or MetaCyc, so a group may be only a fragment of its pathway.

1. Acetate kinase, EC 2.7.2.15
   Acetate + ATP ⇌ Acetyl phosphate + ADP  (cytosol)
   Genes: WP_088706408.1 or WP_088708255.1

2. Phosphotransacetylase, EC 2.3.1.8
   Acetyl-CoA + Phosphate ⇌ Acetyl phosphate + Coenzyme A  (cytosol)
   Genes: WP_088706409.1

3. Acetyl-CoA synthetase, EC 6.2.1.1
   Acetate + ATP + Coenzyme A → Acetyl-CoA + AMP + Diphosphate  (cytosol)
   Genes: WP_088706590.1 or WP_088706888.1 or WP_088709925.1 or (WP_088706787.1 and WP_088706888.1)

4. Acetaldehyde dehydrogenase (acetylating), EC 1.2.1.10
   Acetaldehyde + Coenzyme A + Nicotinamide adenine dinucleotide ⇌ Acetyl-CoA + H+ + Nicotinamide adenine dinucleotide - reduced  (cytosol)
   Genes: WP_088707151.1 or WP_088708060.1

5. Succinyl-CoA:acetate CoA transferase, EC 2.8.3.18
   Acetate + Succinyl-CoA ⇌ Acetyl-CoA + Succinate  (cytosol)
   Genes: WP_088710521.1

6. D-Lactaldehyde NAD+ oxidoreductase (glutathione-formylating)
   Reduced glutathione + D-Lactaldehyde + Nicotinamide adenine dinucleotide ⇌ H+ + (R)-S-Lactoylglutathione + Nicotinamide adenine dinucleotide - reduced  (cytosol)
   Genes: WP_088708908.1 or WP_088709360.1

7. Oxaloacetate decarboxylase, EC 4.1.1.3
   H+ + Oxaloacetate → CO2 + Pyruvate  (cytosol)
   Genes: WP_088707705.1

8. Pyruvate decarboxylase, EC 4.1.1.1
   H+ + Pyruvate → Acetaldehyde + CO2  (cytosol)
   Genes: WP_088710143.1

9. Alcohol dehydrogenase  reverse rxn  acetaldehyde   ethanol, EC 1.1.1.71
   Acetaldehyde + H+ + Nicotinamide adenine dinucleotide - reduced → Ethanol + Nicotinamide adenine dinucleotide  (cytosol)
   Genes: WP_088707386.1 or WP_088707603.1

10. Alcohol dehydrogenase (ethanol), EC 1.1.1.71
   Ethanol + Nicotinamide adenine dinucleotide ⇌ Acetaldehyde + H+ + Nicotinamide adenine dinucleotide - reduced  (cytosol)
   Genes: WP_088707386.1 or WP_088707603.1 or WP_088709360.1 or WP_088710235.1

Genes: WP_088707151.1, WP_088708060.1, WP_088706408.1, WP_088708255.1, WP_088706590.1, WP_088706888.1, WP_088709925.1, WP_088706787.1, WP_088707386.1, WP_088707603.1, WP_088709360.1, WP_088710235.1, WP_088708908.1, WP_088707705.1, WP_088706409.1, WP_088710143.1, WP_088710521.1